Glycerophospholipid metabolism in Roseovarius spongiae

Class: Membrane lipid metabolism. Proteins placed by automatic annotation (unreviewed entries).

Member: glycerol-3-phosphate dehydrogenase [NAD(P)(+)] (EC 1.1.1.94); glycerol-3-phosphate dehydrogenase (NAD(+)) (EC 1.1.1.8). Genes: gpsA (D6850_01695, A0A3A8AY48)
  sn-glycerol 3-phosphate + NAD(+) = dihydroxyacetone phosphate + NADH + H(+) [RHEA:11092]
  sn-glycerol 3-phosphate + NADP(+) = dihydroxyacetone phosphate + NADPH + H(+) [RHEA:11096]
